159836.3 (emmamglass/ProbioticsAndWomensHealth): Ubiquinone and other terpenoid-quinone biosynthesis
Organism: Megasphaera hominis
12 reactions and 23 genes.
The model file names no subsystems; reactions are grouped by the subsystem or pathway that their identifiers have in BiGG, VMH, KEGG or MetaCyc, so a group may be only a fragment of its pathway.
The model names genes by KEGG entries, such as mdv:C5Q96_00430. These are probably homologs, not this organism's own genes.

- L-Tyrosine + 2-Oxoglutarate <-> p-hydroxyphenylpyruvate + L-Glutamate in the cytosol. Tyrosine Transaminase (EC 2.6.1.1, 2.6.1.5, 2.6.1.57), encoded by mdv:C5Q96_00430 or ttk:TST_1487 or iag:Igag_0379 or mhw:ACT01_12710 or mhw:ACT01_04125 or meg:DKB62_10370 or mhw:ACT01_12050 or med:MELS_1033 or mhw:ACT01_13740 or mhw:ACT01_10870.
- 2-Methyl-6-phytylquinol + S-Adenosyl-L-methionine -> 2,3-Dimethyl-5-phytylquinol + S-Adenosyl-homocysteine + H+ in the cytosol. R07501 (EC 2.1.1.-, 2.1.1.295), encoded by scar:DWB96_02690.
- 2-Polyprenyl-6-methoxy-1,4-benzoquinone + S-Adenosyl-L-methionine <-> 2-Polyprenyl-3-methyl-6-methoxy-1,4-benzoquinone + S-Adenosyl-homocysteine + H+ in the cytosol. R08774 (EC 2.1.1.201), encoded by cpo:COPRO5265_1509.
- 2dmmq7 + S-Adenosyl-L-methionine <-> S-Adenosyl-homocysteine + H+ + mql7 in the cytosol. S-Adenosyl-L-Methione:Demethylmenaquinone Methyltransferase (EC 2.1.1.163), encoded by cpo:COPRO5265_1509.
- Demethylmenaquinol + S-Adenosyl-L-methionine <-> S-Adenosyl-homocysteine + H+ + Menaquinol in the cytosol. S-adenosyl-L-methione:demethylmenaquinol methyltransferase (EC 2.1.1.163), encoded by cpo:COPRO5265_1509.
- mql7 + NADH + H+ <-> Menaquinol + NAD in the cytosol. Nadh:Menaquinone Oxidoreductase (EC 1.6.5.2), encoded by bqy:MUS_0938 or cai:Caci_3342 or mpd:MCP_2752 or bbe:BBR47_27610 or bsca:BBSC_1291 or elq:Ga0102493_112627 or bcz:BCE33L3128 or ldn:H9L06_06495.
- 2-Octaprenyl-6-methoxy-1,4-benzoquinone + S-Adenosyl-L-methionine -> 2-Octaprenyl-3-methyl-6-methoxy-1,4-benzoquinone + S-Adenosyl-homocysteine + H+ in the cytosol. rxn03397_c (EC 2.1.1.201), encoded by cpo:COPRO5265_1509.
- Demethylphylloquinone + S-Adenosyl-L-methionine -> Vitamin K1 + S-Adenosyl-homocysteine + H+ in the cytosol. rxn04674 (EC 2.1.1.163), encoded by cpo:COPRO5265_1509.
- 4-Hydroxybenzoyl-CoA + H2O -> 4-Hydroxybenzoate + CoA + H+ in the cytosol. 4-Hydroxybenzoyl-CoA hydrolase (EC 3.1.2.23), encoded by pses:PSCI_3265.
- 2-Polyprenylphenol + CO2 <-> 4-Hydroxy-3-polyprenylbenzoate + H+ in the cytosol. 4-hydroxy-3-polyprenylbenzoate carboxy-lyase (EC 4.1.1.-), encoded by din:Selin_2041.
- delta-Tocopherol + S-Adenosyl-L-methionine -> beta-Tocopherol + S-Adenosyl-homocysteine + H+ in the cytosol. RXN-2562 (EC 2.1.1.95), encoded by enn:FRE64_10070.
- gamma-Tocopherol + S-Adenosyl-L-methionine -> Vitamin E + S-Adenosyl-homocysteine + H+ in the cytosol. S-adenosyl-L-methionine:gamma-tocopherol 5-O-methyltransferase (EC 2.1.1.95), encoded by enn:FRE64_10070.